Organism: Phascolarctobacterium succinatutens YIT 12067. Proteins placed by automatic annotation (unreviewed entries).

Member: 3-deoxy-8-phosphooctulonate synthase (EC 2.5.1.55). Genes: kdsA (HMPREF9443_00606, E8LCN7)
  D-arabinose 5-phosphate + phosphoenolpyruvate + H2O = 3-deoxy-alpha-D-manno-2-octulosonate-8-phosphate + phosphate [RHEA:14053]

Pathway: lipopolysaccharide biosynthesis (bacterial outer membrane biogenesis) in Phascolarctobacterium succinatutens YIT 12067.
